Clusters of the STRING functional association network
Organism: Mesocricetus auratus

Mixed, incl. Caldesmon, and Kinase suppressor of RAS, SAM-like domain: Ksr1, Cd209e, Cd209a, Plk3, Lsp1
Mixed, incl. Mucociliary clearance, and Flagellar-associated PapD-like: ENSMAUP00000001820, Spag6l, Spag17, Maats1, Cfap221, Ccdc189, Mtmr10, Tlcd3b, P4htm, Lrguk, Mycbp, Spef2, Ccdc180, Spag6, Lrrc72, Capn7
Complement activation, and C-type lectin, conserved site: A2ml1, Fcn1, Marco, C1r, Pla2r1, C5ar1, Cd59, C2, C5ar2, Mbl2, C1rl, Sftpd, Adgre4, Colec12, Sftpb, Cdcp3, Mrc1, Cr2, Masp1, Cd207, C3ar1, C1qc, Scgb3a2, Cfp, Sftpa1, Colec11, C1qa, Sftpc, Serping1, C3, Cd55, Mbl1, C4b, Clec4f, Zp3r, Cd46, C1qb, C4bp, Cfd, C1s, Masp2, Adgre5, Colec10, Cd109, ENSMAUP00000023720, Cfi, Cfh
Complement activation, and Complement component C5a receptor activity: A2ml1, Fcn1, C1r, C5ar1, Cd59, C2, C5ar2, Mbl2, C1rl, Adgre4, Cr2, Masp1, C3ar1, C1qc, Cfp, Colec11, C1qa, Serping1, C3, Cd55, Mbl1, C4b, Zp3r, Cd46, C1qb, C4bp, Cfd, C1s, Masp2, Adgre5, Colec10, Cd109, ENSMAUP00000023720, Cfi, Cfh
Complement activation: A2ml1, Fcn1, C1r, Cd59, C2, Mbl2, C1rl, Cr2, Masp1, C1qc, Cfp, Colec11, C1qa, Serping1, C3, Mbl1, C4b, Zp3r, Cd46, C1qb, C4bp, Cfd, C1s, Masp2, Colec10, Cd109, ENSMAUP00000023720, Cfi, Cfh
Complement activation, lectin pathway, and Complement component C1q complex: Fcn1, C1r, Mbl2, C1rl, Masp1, C1qc, Colec11, C1qa, Serping1, Mbl1, C4b, C1qb, C1s, Masp2, Colec10, ENSMAUP00000023720
Complement activation, lectin pathway: Mbl2, Masp1, Mbl1, C4b, Masp2
Complement component C1q complex, and Peptidase S1A, complement C1r/C1S/mannan-binding: C1r, C1rl, C1qc, C1qa, Serping1, C1qb, C1s
Complement activation, alternative pathway, and C4b-binding protein alpha, oligomerization domain: A2ml1, C2, Cr2, Cfp, C3, Zp3r, C4bp, Cfd, Cd109, Cfi, Cfh
Regulation of complement activation, alternative pathway, and Alpha-2-Macroglobulin: A2ml1, Cr2, C3, Cfi, Cfh
Mixed, incl. Mucociliary clearance, and Flagellar-associated PapD-like: ENSMAUP00000001820, Spag17, Cfap221, Ccdc189, Tlcd3b, P4htm, Lrguk, Mycbp, Spef2, Spag6, Lrrc72
Mixed, incl. Collectin, C-type lectin-like domain, and CD209-like, C-type lectin-like domain: Marco, Pla2r1, Sftpd, Colec12, Sftpb, Cdcp3, Mrc1, Cd207, Scgb3a2, Sftpa1, Sftpc, Clec4f
Collectin, C-type lectin-like domain, and Saposin: Sftpd, Sftpb, Scgb3a2, Sftpa1, Sftpc
Mixed, incl. Guanylate kinase activity, and Flagellar C1a complex subunit C1a-32: ENSMAUP00000001820, Ccdc189, Lrguk, Mycbp, Lrrc72
Mixed, incl. Galactose binding, and Regulation of podocyte apoptotic process: Marco, Pla2r1, Cdcp3, Mrc1, Cd207, Clec4f
Mixed, incl. Antigen binding, and MHC class II protein complex: Siglec15, Siglech, Adgre1, H2-DMa, Omg, LOC101835271, Siglec1, H2-Aa, ENSMAUP00000004122, LOC101837613, LOC101822814, ENSMAUP00000005400, H2-Ob, Ighm, LOC101842094, Igll5, ENSMAUP00000007177, Spn, LOC101843190, Siglece, Vpreb3, LOC110340582, Cd5, Ms4a1, Fcmr, Siglecf, Pigr, Cd5l, ENSMAUP00000013994, H2-Oa, Jchain, Fcamr, LOC101832745, ENSMAUP00000014774, H2-Ea-ps, Lingo1, Fcgr2b, Cd74, ENSMAUP00000017208, ENSMAUP00000017484, ENSMAUP00000017584, Fcrla, Igkv7-33, LOC101832429, Cd79b, ENSMAUP00000018538, ENSMAUP00000018578, Fcrls, LOC101843733, LOC101826335, Blk, Sirpa, Fcgr4, Ptprc, H2-Ab1, Cd22, ENSMAUP00000024144
Mixed, incl. Immunoglobulin C-Type, and FCGR activation: H2-DMa, H2-Aa, ENSMAUP00000004122, LOC101837613, LOC101822814, ENSMAUP00000005400, H2-Ob, Ighm, LOC101842094, Igll5, ENSMAUP00000007177, LOC101843190, Vpreb3, LOC110340582, Ms4a1, Fcmr, Pigr, ENSMAUP00000013994, H2-Oa, Jchain, Fcamr, ENSMAUP00000014774, H2-Ea-ps, Fcgr2b, Cd74, ENSMAUP00000017208, ENSMAUP00000017484, ENSMAUP00000017584, Fcrla, Igkv7-33, LOC101832429, Cd79b, ENSMAUP00000018538, ENSMAUP00000018578, LOC101843733, LOC101826335, Blk, Sirpa, Fcgr4, H2-Ab1, ENSMAUP00000024144
Mixed, incl. FCGR activation, and IgA immunoglobulin complex: ENSMAUP00000004122, LOC101837613, LOC101822814, ENSMAUP00000005400, Ighm, Igll5, LOC101843190, Vpreb3, LOC110340582, Fcmr, Pigr, Jchain, Fcamr, ENSMAUP00000014774, Fcgr2b, ENSMAUP00000017484, ENSMAUP00000017584, Igkv7-33, LOC101832429, Cd79b, ENSMAUP00000018538, ENSMAUP00000018578, LOC101826335, Sirpa, Fcgr4, ENSMAUP00000024144
FCGR activation, and CD22 mediated BCR regulation: ENSMAUP00000004122, LOC101837613, ENSMAUP00000005400, Ighm, Igll5, LOC101843190, Vpreb3, LOC110340582, ENSMAUP00000014774, Fcgr2b, ENSMAUP00000017484, ENSMAUP00000017584, Igkv7-33, Cd79b, LOC101826335, Sirpa, Fcgr4, ENSMAUP00000024144
CD22 mediated BCR regulation, and IgG receptor activity: LOC101837613, ENSMAUP00000005400, Ighm, Igll5, LOC101843190, Vpreb3, Fcgr2b, ENSMAUP00000017484, ENSMAUP00000017584, Igkv7-33, Cd79b, Fcgr4, ENSMAUP00000024144
Immunoglobulin complex, circulating, and IgG receptor activity: Igll5, Fcgr2b, ENSMAUP00000017484, ENSMAUP00000017584, ENSMAUP00000024144
CD22 mediated BCR regulation, and Immunoglobulin V-Type: LOC101837613, ENSMAUP00000005400, Ighm, Vpreb3, Igkv7-33, Cd79b
IgA immunoglobulin complex, and IgM binding: Fcmr, Pigr, Jchain, Fcamr, ENSMAUP00000018538
MHC class II protein complex: H2-DMa, H2-Aa, H2-Ob, ENSMAUP00000007177, H2-Oa, H2-Ea-ps, Cd74, ENSMAUP00000017208, LOC101843733, H2-Ab1
MHC class II protein complex assembly: H2-DMa, H2-Ob, ENSMAUP00000007177, H2-Oa, H2-Ea-ps
Mixed, incl. Axonal growth inhibition (RHOA activation), and Sialic acid binding: Siglec15, Siglech, Adgre1, Omg, LOC101835271, Siglec1, Spn, Siglece, Cd5, Siglecf, Cd5l, LOC101832745, Lingo1, Fcrls, Ptprc, Cd22
Mixed, incl. Plasma membrane raft localization, and SRCR domain: Siglech, Siglec1, Spn, Cd5, Cd5l, Fcrls, Ptprc, Cd22
Axonal growth inhibition (RHOA activation): Omg, LOC101835271, Siglece, LOC101832745, Lingo1
Mixed, incl. Negative regulation of MyD88-dependent toll-like receptor signaling pathway, and DAP12 interactions: Trem1, Treml4, Cd300a, Treml2, ENSMAUP00000007691, Egflam, Cd300lf, Trem2, Treml1, Cd300e, Tenm3, Cd300lb, LOC101842931
Negative regulation of MyD88-dependent toll-like receptor signaling pathway, and T cell antigen processing and presentation: Treml4, Cd300a, Cd300lf, Cd300e, Cd300lb
Mixed, incl. Detection of peptidoglycan, and Neutrophil-mediated killing of gram-negative bacterium: Trem1, Treml2, Trem2, Treml1, LOC101842931
Mixed, incl. Vagina development, and Tricellular tight junction assembly: Igsf10, Tyro3, Timd4, Ildr1, Lrrc17, Mertk, Cadm4, Lgals3, Gas6, Lgals3bp, Cd93, Lrrc52
Mixed, incl. Vagina development, and Regulation of renal albumin absorption: Tyro3, Timd4, Mertk, Lgals3, Gas6, Lgals3bp
Mixed, incl. Cerberus, and NHS-like: Ms4a10, Cer1, Milr1, Nhsl1, Tcam1, Dand5
OX-2 membrane glycoprotein-like, and Cell surface glycoprotein CD200 receptor: LOC101830441, Cd200, LOC101830974, Lsr, LOC101830441-2
Mixed, incl. Four-disulfide core domains, and Peptidase family C69: Scrn1, Prss54, Prss48, Wfdc8, ENSMAUP00000008587, Hhipl2, ENSMAUP00000012883, 1700074P13Rik, Prss37, Lrig2, Wfdc15a, Cd101, Siglecg, Wfdc13, Prss38, Cd52, Prss42, LOC110343698
Mixed, incl. Four-disulfide core domains, and Peptidase family C69: Scrn1, Prss54, Prss48, Wfdc8, ENSMAUP00000008587, Hhipl2, 1700074P13Rik, Prss37, Wfdc15a, Wfdc13, Prss38, Prss42, LOC110343698
Pancreatic trypsin inhibitor Kunitz domain, and Peptidase family C69: Scrn1, Wfdc8, Hhipl2, Wfdc13, Prss38, LOC110343698
Mixed, incl. Negative regulation of inflammatory response to wounding, and Aspartic-type endopeptidase inhibitor activity: ENSMAUP00000012883, Lrig2, Cd101, Siglecg, Cd52
Mixed, incl. Assembly of active LPL and LIPC lipase complexes, and Elastic fibre formation: Lmf2, Loxl3, Angptl6, Wsb2, Angptl3, Lox, Slc43a2, Angptl7, Fbn2, Kmt2e, Samd1, Cfap206, Map6, Lmf1, ENSMAUP00000013106, Lipc, Kansl1l, Angptl1, Angptl8, Angptl4, Mfap4, Fibp, Svep1, Mfap2, Kansl2, Tex30, ENSMAUP00000017703, Tmem106b, Poc1a, Tmem106c, Lpl, Phf20, Eln, Kansl1, Loxl2, Loxl4, Efemp1, Mfap5, Gpihbp1, Poc1b, Fbln5, Tmem106a
